Organism: Oryza alta
Source: MapMan bin assignment (PLAZA 5.0)

Genes assigned to this bin (3):
- GWHGAZTO016742
- GWHGAZTO088786
- GWHGAZTO040006

MapMan bin: Carbohydrate metabolism > plastidial glycolysis > glyceraldehyde 3-phosphate dehydrogenase
Identifier: 3.12.4
Parent bin: Carbohydrate metabolism > plastidial glycolysis
